Menaquinone biosynthesis in Acinetobacter kyonggiensis

Class: Quinol/quinone metabolism. Proteins placed by automatic annotation (unreviewed entries).

Sub-pathway: menaquinol from 1,4-dihydroxy-2-naphthoate
Step 2 of 2: demethylmenaquinone methyltransferase (EC 2.1.1.163); 2-methoxy-6-polyprenyl-1,4-benzoquinol methylase (EC 2.1.1.201). Genes: ubiE (SAMN05421643_101257, A0A1H3FQY1)
  a 2-demethylmenaquinol + S-adenosyl-L-methionine = a menaquinol + S-adenosyl-L-homocysteine + H(+) [RHEA:42640]
  a 2-methoxy-6-(all-trans-polyprenyl)benzene-1,4-diol + S-adenosyl-L-methionine = a 5-methoxy-2-methyl-3-(all-trans-polyprenyl)benzene-1,4-diol + S-adenosyl-L-homocysteine + H(+) [RHEA:28286]
